# Fructose and mannose metabolism - Komagataeibacter oboediens
KEGG pathway koi00051
Organism: Komagataeibacter oboediens (Prokaryotes > Bacteria > Alphaproteobacteria > Komagataeibacter)
Derived from the reference map by orthology, which does not show that the pathway is active here.
Class: Metabolism > Carbohydrate metabolism

## GDP-Man biosynthesis, Fru-6P => GDP-Man (module M01000, complete in this genome)
(1) D-Fructose 6-phosphate <=> D-Mannose 6-phosphate. D-Mannose 6-phosphate <=> D-Fructose 6-phosphate (R00772, EC 5.3.1.8). Catalysed by mannose-1-phosphate guanylyltransferase / mannose-6-phosphate isomerase: LV478_07500, LV478_10025.
(2) D-Mannose 6-phosphate <=> D-Mannose 1-phosphate (R01818, EC 5.4.2.8). Catalysed by phosphomannomutase: LV478_12845.
(3) D-Mannose 1-phosphate => GDP-mannose. GTP + D-Mannose 1-phosphate <=> Diphosphate + GDP-mannose (R00885, EC 2.7.7.13). Catalysed by mannose-1-phosphate guanylyltransferase / mannose-6-phosphate isomerase: LV478_07500, LV478_10025.

## Further reactions
  D-Fructose => D-Fructose 6-phosphate. ATP + D-Fructose <=> ADP + D-Fructose 6-phosphate (R00760, EC 2.7.1.4). Catalysed by fructokinase: LV478_15660.
  D-Fructose 1,6-bisphosphate => D-Fructose 6-phosphate. D-Fructose 1,6-bisphosphate + H2O <=> D-Fructose 6-phosphate + Orthophosphate (R00762, EC 3.1.3.11). Catalysed by fructose-1,6-bisphosphatase II / sedoheptulose-1,7-bisphosphatase: glpX (LV478_12155).
  D-Fructose 1,6-bisphosphate <=> D-Glyceraldehyde 3-phosphate. D-Fructose 1,6-bisphosphate <=> Glycerone phosphate + D-Glyceraldehyde 3-phosphate (R01068, EC 4.1.2.13). Catalysed by fructose-bisphosphate aldolase, class I: LV478_13450; fructose-bisphosphate aldolase, class II: fbaA (LV478_12160).
  D-Glyceraldehyde 3-phosphate <=> Glycerone phosphate (R01015, EC 5.3.1.1). Catalysed by triosephosphate isomerase (TIM): tpiA (LV478_15085).
  D-Fructose 1-phosphate <=> Glycerone phosphate + D-Glyceraldehyde (R02568, EC 4.1.2.13). Catalysed by fructose-bisphosphate aldolase, class I: LV478_13450; fructose-bisphosphate aldolase, class II: fbaA.
  D-Mannose => D-Mannose 6-phosphate. Protein N(pi)-phospho-L-histidine + D-Mannose <=> Protein histidine + D-Mannose 6-phosphate (R02630, EC 2.7.1.191). Catalysed by mannose PTS system EIIA component: LV478_05555.
  Fructan => D-Fructose. Fructan(n+1) + H2O <=> D-Fructose + Fructan(n) (R00879, EC 3.2.1.80). Catalysed by fructan beta-fructosidase: LV478_10935, LV478_11350.
  ADP-mannose => D-Mannose 1-phosphate. ADP-mannose + H2O <=> AMP + D-Mannose 1-phosphate (R02677, EC 3.6.1.21). Catalysed by ADP-sugar diphosphatase: LV478_13220.
  L-Sorbose => D-Sorbitol. D-Sorbitol + NADP+ <=> L-Sorbose + NADPH + H+ (R07346, EC 1.1.1.289). Catalysed by sorbose reductase: LV478_06745.
  Mannitol <=> D-Fructose. Mannitol + NAD+ <=> D-Fructose + NADH + H+ (R00868, EC 1.1.1.67). Catalysed by mannitol 2-dehydrogenase: LV478_15975.

## Modules complete in this genome
  GDP-Man biosynthesis, Fru-6P => GDP-Man (M01000)
